L-proline biosynthesis in Aegilops tauschii subsp. strangulata

Class: Amino-acid biosynthesis. Proteins placed by automatic annotation (unreviewed entries).

Sub-pathway: L-glutamate 5-semialdehyde from L-glutamate
Step 2 of 2: glutamate-5-semialdehyde dehydrogenase (EC 1.2.1.41); glutamate 5-kinase (EC 2.7.2.11). Genes: LOC109751184 (A0A452Z8R7), AET1Gv20675900 (A0A452Z8S2), AET3Gv20817600 (A0A453FXC2), LOC109784000 (A0A453FXD5)
  L-glutamate 5-semialdehyde + phosphate + NADP(+) = L-glutamyl 5-phosphate + NADPH + H(+) [RHEA:19541]
  L-glutamate + ATP = L-glutamyl 5-phosphate + ADP [RHEA:14877]

Sub-pathway: L-glutamate 5-semialdehyde from L-ornithine
Step 1 of 1: ornithine aminotransferase (EC 2.6.1.13). Genes: AET5Gv20876200 (A0A453LQ06)
  a 2-oxocarboxylate + L-ornithine = L-glutamate 5-semialdehyde + an L-alpha-amino acid [RHEA:13877]

Sub-pathway: L-proline from L-glutamate 5-semialdehyde
Step 1 of 1: pyrroline-5-carboxylate reductase (EC 1.5.1.2). Genes: AET3Gv21114300 (A0A453GM96)
  L-proline + NAD(+) = (S)-1-pyrroline-5-carboxylate + NADH + 2 H(+) [RHEA:14105]
  L-proline + NADP(+) = (S)-1-pyrroline-5-carboxylate + NADPH + 2 H(+) [RHEA:14109]
